# Cell wall organisation > hemicellulose > xylan > biosynthesis > xylosyltransferase activities > xylosyltransferase (IRX14)

Organism: Spirodela polyrhiza
Source: MapMan bin assignment (PLAZA 5.0)

Genes assigned to this bin (2):
- Spipo25G0007700
- Spipo10G0048400

Identifier: 21.2.2.1.3.3
Parent bin: Cell wall organisation > hemicellulose > xylan > biosynthesis > xylosyltransferase activities
